Glycine, serine and threonine metabolism - Chlamydia pecorum PV3056/3
KEGG pathway cpeo00260
Organism: Chlamydia pecorum PV3056/3 (Prokaryotes > Bacteria > Chlamydiota > Chlamydia)
Derived from the reference map by orthology, which does not show that the pathway is active here.
Class: Metabolism > Amino acid metabolism

[Reactions]
  L-Aspartate => 4-Phospho-L-aspartate. ATP + L-Aspartate <=> ADP + 4-Phospho-L-aspartate (R00480, EC 2.7.2.4). Catalysed by aspartate kinase: lysC (CPE1_0683).
  4-Phospho-L-aspartate => L-Aspartate 4-semialdehyde. L-Aspartate 4-semialdehyde + Orthophosphate + NADP+ <=> 4-Phospho-L-aspartate + NADPH + H+ (R02291, EC 1.2.1.11). Catalysed by aspartate-semialdehyde dehydrogenase: asd (CPE1_0684).
  Glycine <=> L-Serine. 5,10-Methylenetetrahydrofolate + Glycine + H2O <=> Tetrahydrofolate + L-Serine (R00945, EC 2.1.2.1). Catalysed by glycine hydroxymethyltransferase: glyA (CPE1_0229).
  Dihydrolipoylprotein => Lipoylprotein. Dihydrolipoylprotein + NAD+ <=> Lipoylprotein + NADH + H+ (R03815, EC 1.8.1.4). Catalysed by dihydrolipoyl dehydrogenase: lpdA (CPE1_0892).
  L-Serine => Phosphatidylserine. CDP-diacylglycerol + L-Serine <=> CMP + Phosphatidylserine (R01800, EC 2.7.8.8). Catalysed by CDP-diacylglycerol---serine O-phosphatidyltransferase: CPE1_0750.
  L-Serine => L-Tryptophan. L-Serine + Indoleglycerol phosphate <=> L-Tryptophan + D-Glyceraldehyde 3-phosphate + H2O (R02722, EC 4.2.1.20). Catalysed by tryptophan synthase alpha chain: trpA (CPE1_0672); tryptophan synthase beta chain: trpB (CPE1_0673).
  2-Phospho-D-glycerate <=> 3-Phospho-D-glycerate (R01518, EC 5.4.2.11). Catalysed by 2,3-bisphosphoglycerate-dependent phosphoglycerate mutase: pgmA (CPE1_0862).

[Other genes on the map]
  CPE1_0350: glycine cleavage system protein H [K02437]
